Gut microbiome atlas model msp_1887: Histidine metabolism
Organism: unclassified Sutterella (metagenomic species pangenome msp_1887)
5 reactions.
The model file names no subsystems; reactions are grouped by the subsystem or pathway that their identifiers have in BiGG, VMH, KEGG or MetaCyc, so a group may be only a fragment of its pathway.

reaction | equation | compartment | EC | gene rule | PMID
Nalpha-(beta-alanyl)-L-histidine hydrolase | H2O + Carnosine ⇌ beta-Alanine + L-Histidine | cytosol | 3.4.13.3, 3.4.13.20 | - | -
beta-Alanyl-N(pai)-methyl-L-histidine hydrolase | H2O + Anserine ⇌ beta-Alanine + 1-Methylhistidine | cytosol | 3.4.13.5, 3.4.13.20 | - | -
L-Histidinol-phosphate phosphohydrolase | H2O + L-histidinol-phosphate → Phosphate + H+ + L-Histidinol | cytosol | 3.1.3.15 | - | -
5-Amino-2-oxopentanoate:2-oxoglutarate aminotransferase | 2-Oxoglutarate + L-histidinol-phosphate ⇌ L-Glutamate + imidazole acetol-phosphate | cytosol | 2.6.1.9 | - | -
Imidazole acetaldehyde:NAD+ oxidoreductase | H2O + NAD + Imidazole acetaldehyde → NADH + 2 H+ + 4-Imidazoleacetate | cytosol | 1.2.1.3 | - | -